Organism: Saccharum spontaneum
Source: MapMan bin assignment (PLAZA 5.0)

Genes assigned to this bin (1):
- Sspon.07G0018610-1A

MapMan bin: Photosynthesis > photorespiration > glycine decarboxylase complex > glycine dehydrogenase component P-protein
Identifier: 1.3.4.1
Parent bin: Photosynthesis > photorespiration > glycine decarboxylase complex
